Lipopolysaccharide biosynthesis in Zymomonas mobilis subsp. mobilis ATCC 10988

Class: Bacterial outer membrane biogenesis. Proteins placed by automatic annotation (unreviewed entries).

Member: 3-deoxy-8-phosphooctulonate synthase (EC 2.5.1.55). Genes: kdsA (Zmob_1632, A0A0H3G0A6)
  D-arabinose 5-phosphate + phosphoenolpyruvate + H2O = 3-deoxy-alpha-D-manno-2-octulosonate-8-phosphate + phosphate [RHEA:14053]
